Pathway: Phenylalanine, tyrosine and tryptophan biosynthesis - Candidatus Bandiella euplotis
KEGG pathway bwf00400
Organism: Candidatus Bandiella euplotis (Prokaryotes > Bacteria > Alphaproteobacteria > Bandiella)
Derived from the reference map by orthology, which does not show that the pathway is active here.
Only part of this genome's gene assignments is listed here.
Class: Metabolism > Amino acid metabolism

## Reactions
Shikimate => Shikimate 3-phosphate. ATP + Shikimate <=> ADP + Shikimate 3-phosphate (R02412, EC 2.7.1.71). Catalysed by shikimate kinase: Bandiella_01053.
Phenylpyruvate <=> L-Phenylalanine. L-Phenylalanine + 2-Oxoglutarate <=> Phenylpyruvate + L-Glutamate (R00694, EC 2.6.1.1). Catalysed by aspartate aminotransferase: Bandiella_01513.
3-(4-Hydroxyphenyl)pyruvate <=> L-Tyrosine. L-Tyrosine + 2-Oxoglutarate <=> 3-(4-Hydroxyphenyl)pyruvate + L-Glutamate (R00734, EC 2.6.1.1). Catalysed by aspartate aminotransferase: Bandiella_01513.
